A KEGG organism pathway
Organism: Solenopsis invicta (red fire ant) (Eukaryotes > Animals > Insects > Hymenoptera)
Projected from a reference pathway through KEGG orthologs, so not all of it need apply to this organism.

## Reaction sequence 1
1. Tetrahydrofolate <=> 5,10-Methylenetetrahydrofolate. 5,10-Methylenetetrahydrofolate + Glycine + H2O <=> Tetrahydrofolate + L-Serine (R00945, EC 2.1.2.1). Catalysed by glycine hydroxymethyltransferase: Shmt (105196632).
2. 5,10-Methylenetetrahydrofolate <=> 5,10-Methenyltetrahydrofolate. 5,10-Methylenetetrahydrofolate + NADP+ <=> 5,10-Methenyltetrahydrofolate + NADPH (R01220, EC 1.5.1.5). Catalysed by methylenetetrahydrofolate dehydrogenase (NADP+) / methenyltetrahydrofolate cyclohydrolase / formyltetrahydrofolate synthetase: pug (105195662). Alternatively: 5,10-Methylenetetrahydrofolate + NAD+ <=> 5,10-Methenyltetrahydrofolate + NADH (R01218, EC 1.5.1.15). Catalysed by methylenetetrahydrofolate dehydrogenase(NAD+) / 5,10-methenyltetrahydrofolate cyclohydrolase: Nmdmc (105205751).
3. 5,10-Methenyltetrahydrofolate <=> 10-Formyltetrahydrofolate. 5,10-Methenyltetrahydrofolate + H2O <=> 10-Formyltetrahydrofolate + H+ (R01655, EC 3.5.4.9). Catalysed by methylenetetrahydrofolate dehydrogenase (NADP+) / methenyltetrahydrofolate cyclohydrolase / formyltetrahydrofolate synthetase: pug; methylenetetrahydrofolate dehydrogenase(NAD+) / 5,10-methenyltetrahydrofolate cyclohydrolase: Nmdmc.
4. 10-Formyltetrahydrofolate <=> Tetrahydrofolate. Tetrahydrofolate + Formate + ATP <=> ADP + Orthophosphate + 10-Formyltetrahydrofolate (R00943, EC 6.3.4.3). Catalysed by methylenetetrahydrofolate dehydrogenase (NADP+) / methenyltetrahydrofolate cyclohydrolase / formyltetrahydrofolate synthetase: pug.

## Reaction sequence 2
1. L-Methionine => S-Adenosyl-L-methionine. Orthophosphate + Diphosphate + S-Adenosyl-L-methionine <=> ATP + L-Methionine + H2O (R00177, EC 2.5.1.6). Catalysed by S-adenosylmethionine synthetase: Sam-S (105203280).
2. S-Adenosyl-L-methionine => S-Adenosyl-L-homocysteine. S-Adenosyl-L-methionine + DNA cytosine <=> S-Adenosyl-L-homocysteine + 5-Methylcytosine in DNA (R04858, EC 2.1.1.37). Catalysed by DNA (cytosine-5)-methyltransferase 1: 105197972.
3. S-Adenosyl-L-homocysteine => L-Homocysteine. S-Adenosyl-L-homocysteine + H2O <=> Adenosine + L-Homocysteine (R00192, EC 3.13.2.1). Catalysed by adenosylhomocysteinase: 105199783, Ahcy (105204797).
4. L-Serine + L-Homocysteine => L-Cystathionine. L-Serine + L-Homocysteine <=> L-Cystathionine + H2O (R01290, EC 4.2.1.22). Catalysed by cystathionine beta-synthase: Cbs (105200196).

## Further reactions
Sarcosine => Glycine. Sarcosine + Tetrahydrofolate + Electron-transferring flavoprotein <=> Glycine + 5,10-Methylenetetrahydrofolate + Reduced electron-transferring flavoprotein (R00611, EC 1.5.8.3). Catalysed by sarcosine dehydrogenase: 105195588.
L-Cystathionine => L-Cysteine. L-Cystathionine + H2O <=> L-Cysteine + Ammonia + 2-Oxobutanoate (R01001, EC 4.4.1.1). Catalysed by cystathionine gamma-lyase: Cth (105193104).
Betaine aldehyde => Betaine. Betaine aldehyde + NAD+ + H2O <=> Betaine + NADH + 2 H+ (R02565, EC 1.2.1.8). Catalysed by aldehyde dehydrogenase family 7 member A1: 105195464, 105206389, 120356859.
Betaine aldehyde => Betaine. Betaine aldehyde + NADP+ + H2O <=> Betaine + NADPH + 2 H+ (R02566, EC 1.2.1.8). Catalysed by aldehyde dehydrogenase family 7 member A1: 105195464, 105206389, 120356859.
Tetrahydrofolate <=> 5,10-Methylenetetrahydrofolate. [Protein]-S8-aminomethyldihydrolipoyllysine + Tetrahydrofolate <=> Dihydrolipoylprotein + 5,10-Methylenetetrahydrofolate + Ammonia (R04125, EC 2.1.2.10). Catalysed by glycine cleavage system T protein (aminomethyltransferase): 105194234.
5,10-Methylenetetrahydrofolate <=> Dihydrofolate. dUMP + 5,10-Methylenetetrahydrofolate <=> Dihydrofolate + dTMP (R02101, EC 2.1.1.45). Catalysed by thymidylate synthase: Ts (105199842).
Dihydrofolate <=> Tetrahydrofolate. Tetrahydrofolate + NAD+ <=> Dihydrofolate + NADH + H+ (R00936, EC 1.5.1.3). Catalysed by dihydrofolate reductase: Dhfr (105196987).
Dihydrofolate <=> Tetrahydrofolate. Tetrahydrofolate + NADP+ <=> Dihydrofolate + NADPH + H+ (R00939, EC 1.5.1.3). Catalysed by dihydrofolate reductase: Dhfr.
5,10-Methenyltetrahydrofolate => Folinic acid. Folinic acid <=> 5,10-Methenyltetrahydrofolate + H2O (R02300, EC 2.1.2.10). Catalysed by glycine cleavage system T protein (aminomethyltransferase): 105194234.
Folinic acid => 5,10-Methenyltetrahydrofolate. ATP + Folinic acid + H+ <=> ADP + Orthophosphate + 5,10-Methenyltetrahydrofolate (R02301, EC 6.3.3.2). Catalysed by 5-formyltetrahydrofolate cyclo-ligase: Mthfs (105199395).
5,10-Methenyltetrahydrofolate => Tetrahydrofolate. 5'-Phosphoribosylglycinamide + 5,10-Methenyltetrahydrofolate + H2O <=> 5'-Phosphoribosyl-N-formylglycinamide + Tetrahydrofolate (R04326, EC 2.1.2.2). Catalysed by phosphoribosylamine--glycine ligase / phosphoribosylglycinamide formyltransferase / phosphoribosylformylglycinamidine cyclo-ligase: Gart (105195432).
10-Formyltetrahydrofolate => Tetrahydrofolate. 10-Formyltetrahydrofolate + NADP+ + H2O <=> Tetrahydrofolate + CO2 + NADPH + H+ (R00941, EC 1.5.1.6). Catalysed by formyltetrahydrofolate dehydrogenase: 105206141.
10-Formyltetrahydrofolate <=> Tetrahydrofolate. 10-Formyltetrahydrofolate + 5'-Phosphoribosylglycinamide <=> Tetrahydrofolate + 5'-Phosphoribosyl-N-formylglycinamide (R04325, EC 2.1.2.2). Catalysed by phosphoribosylamine--glycine ligase / phosphoribosylglycinamide formyltransferase / phosphoribosylformylglycinamidine cyclo-ligase: Gart.
10-Formyltetrahydrofolate <=> Tetrahydrofolate. 10-Formyltetrahydrofolate + 1-(5'-Phosphoribosyl)-5-amino-4-imidazolecarboxamide <=> Tetrahydrofolate + 1-(5'-Phosphoribosyl)-5-formamido-4-imidazolecarboxamide (R04560, EC 2.1.2.3). Catalysed by phosphoribosylaminoimidazolecarboxamide formyltransferase / IMP cyclohydrolase: 105195618.
Glycine + S-Adenosyl-L-methionine => Sarcosine + S-Adenosyl-L-homocysteine. S-Adenosyl-L-methionine + Glycine <=> S-Adenosyl-L-homocysteine + Sarcosine (R00367, EC 2.1.1.20). Catalysed by glycine N-methyltransferase: Gnmt (105193482).
L-Homocysteine => L-Methionine. S-Methyl-L-methionine + L-Homocysteine <=> 2 L-Methionine (R11063, EC 2.1.1.10). Catalysed by homocysteine S-methyltransferase: 105207088, 105207113.
Folate => Tetrahydrofolate. Tetrahydrofolate + 2 NAD+ <=> Folate + 2 NADH + 2 H+ (R00937, EC 1.5.1.3). Catalysed by dihydrofolate reductase: Dhfr.
Folate => Tetrahydrofolate. Tetrahydrofolate + 2 NADP+ <=> Folate + 2 NADPH + 2 H+ (R00940, EC 1.5.1.3). Catalysed by dihydrofolate reductase: Dhfr.
Folate <=> Dihydrofolate. Dihydrofolate + NAD+ <=> Folate + NADH + H+ (R02235, EC 1.5.1.3). Catalysed by dihydrofolate reductase: Dhfr.
Folate <=> Dihydrofolate. Dihydrofolate + NADP+ <=> Folate + NADPH + H+ (R02236, EC 1.5.1.3). Catalysed by dihydrofolate reductase: Dhfr.

## Other genes on the map
105207870: glycine dehydrogenase (decarboxylating), mitochondrial isoform X2 [K00281; EC 1.4.4.2]
105198927: dihydrolipoyl dehydrogenase, mitochondrial [K00382; EC 1.8.1.4]
ppl (105201827): glycine cleavage system H protein, mitochondrial [K02437]

This pathway is One carbon pool by folate - Solenopsis invicta (red fire ant).
KEGG pathway soc00670
Class: Metabolism > Metabolism of cofactors and vitamins

## Modules complete in this genome
Methionine degradation (M00035)
C1-unit interconversion, eukaryotes (M00141)
Cysteine biosynthesis, homocysteine + serine => cysteine (M00338)
Glycine cleavage system (M00621)
